AMP biosynthesis via de novo pathway in Desulforamulus profundi

Class: Purine metabolism. Proteins placed by automatic annotation (unreviewed entries).

Sub-pathway: AMP from IMP
Step 1 of 2: adenylosuccinate synthase (EC 6.3.4.4). Genes: purA (P378_15725, A0A2C6L1U2)
  IMP + L-aspartate + GTP = N(6)-(1,2-dicarboxyethyl)-AMP + GDP + phosphate + 2 H(+) [RHEA:15753]
Step 2 of 2: adenylosuccinate lyase (EC 4.3.2.2). Genes: P378_05980 (A0A2C6MH22)
  N(6)-(1,2-dicarboxyethyl)-AMP = fumarate + AMP [RHEA:16853]
  (2S)-2-[5-amino-1-(5-phospho-beta-D-ribosyl)imidazole-4-carboxamido]succinate = 5-amino-1-(5-phospho-beta-D-ribosyl)imidazole-4-carboxamide + fumarate [RHEA:23920]
